phaeogem Pylaiella littoralis: purine nucleobases degradation I (anaerobic)
Organism: Pylaiella littoralis
5 reactions and 10 genes.

reaction | equation | compartment | EC | gene rule | PMID
4.3.1.4-RXN: formimidoyltetrahydrofolate cyclodeaminase | 5-formimidoyltetrahydrofolate + 2 H+ <=> ammonium + a 5,10-methenyltetrahydrofolate | cytosol | - | P_littoralis_Contig4_219_1 | -
METHENYLTHFCYCLOHYDRO-RXN: 5,10-Methenyltetrahydrofolate 5-hydrolase(decyclizing) | a 5,10-methenyltetrahydrofolate + H2O <=> an N10-formyltetrahydrofolate + H+ | cytosol | - | (P_littoralis_Contig304_7_2) or (P_littoralis_Contig62_49_1) or (P_littoralis_Contig293_5_1) or (P_littoralis_Contig57_160_17) | -
FORMYLTHFDEFORMYL-RXN: 10-Formyltetrahydrofolate amidohydrolase | an N10-formyltetrahydrofolate + H2O => a tetrahydrofolate + formate + H+ | cytosol | - | P_littoralis_Contig71_33_1 | -
ACETATEKIN-RXN: ATP:acetate phosphotransferase | ATP + acetate <=> ADP + acetyl phosphate | cytosol | - | P_littoralis_Contig286_40_1 | -
GUANINE-DEAMINASE-RXN: Guanine aminohydrolase | H+ + H2O + guanine => ammonium + xanthine | cytosol | - | (P_littoralis_Contig181_73_1) or (P_littoralis_Contig359_31_1) or (P_littoralis_Contig137_5_2) | -